Secondary metabolism

Organism: Zea mays
Source: Plant Reactome R-ZMA-2744344; GO: secondary metabolite biosynthetic process (GO:0044550)

Inferred computationally, by protein orthology, from the curated rice pathway; names of forms and residue numbers follow that pathway's proteins.

Parent pathway: Metabolism and regulation
Child pathways:
- 13-LOX and 13-HPL pathway
- Anthocyanin biosynthesis (delphinidin 3-O-glucoside)
- Anthocyanin biosynthesis (pelargonidin 3-O-glucoside, cyanidin 3-O-glucoside)
- Carotenoid biosynthesis
- Coumarin biosynthesis (via 2-coumarate)
- Divinyl ether biosynthesis II (13-LOX)
- Ent-kaurene biosynthesis
- Flavonoid biosynthesis
- Galactosylcyclitol biosynthesis
- Geranylgeranyldiphosphate biosynthesis II (plastidic)
- Hydroxycinnamic acid serotonin amides biosynthesis
- Kievitone biosynthesis
- Leucodelphinidin biosynthesis
- Leucopelargonidin and leucocyanidin biosynthesis
- Linear furanocoumarin biosynthesis
- Lycopene catabolism
- Maackiain biosynthesis
- Medicarpin biosynthesis
- Mevalonate pathway
- Momilactone biosynthesis
- Monoterpene biosynthesis
- Myo-inositol biosynthesis
- Oleoresin monoterpene volatiles biosynthesis
- Oleoresin sesquiterpene volatiles biosynthesis
- Oryzalide A biosynthesis
- Phaseic acid biosynthesis
- Phenylpropanoid biosynthesis, initial reactions
- Phenylpropanoid biosynthesis
- Phytic acid biosynthesis
- Phytocassane biosynthesis
- Phytyl-PP biosynthesis
- Pinobanksin biosynthesis
- Polyisoprenoid biosynthesis
- Salicylate biosynthesis
- Secologanin and strictosidine biosynthesis
- Sterol biosynthesis
- Suberin biosynthesis
- Tricin biosynthesis
- UDP-N-acetylgalactosamine biosynthesis
- Wighteone and luteone biosynthesis

Members (sub-pathways included) (150): A2, CAD, CCR, COMT, CPPS2, CYP71Z18, GNAT3, ITPK1, LOC100037797, LOC100191478, LOC100191601, LOC100191697, LOC100191875, LOC100191922, LOC100192004, LOC100192632, LOC100192647, LOC100192987, LOC100193048, LOC100193323, LOC100194079, LOC100194132, LOC100194175, LOC100194386, LOC100272584, LOC100272756, LOC100272801, LOC100272824, LOC100273262, LOC100273383, LOC100273420, LOC100273579, LOC100273589, LOC100273635, LOC100274017, LOC100274166, LOC100274191, LOC100274274, LOC100274288, LOC100274356, LOC100274380, LOC100274595, LOC100275381, LOC100275708, LOC100276821, LOC100279125, LOC100279817, LOC100279887, LOC100279950, LOC100280335, LOC100280570, LOC100281042, LOC100281352, LOC100281532, LOC100281591, LOC100281660, LOC100282098, LOC100282174, LOC100282283, LOC100282721, LOC100282753, LOC100282774, LOC100282878, LOC100282992, LOC100283007, LOC100283131, LOC100283552, LOC100283635, LOC100285115, LOC100285485, LOC100285808, LOC100285858, LOC100285936, LOC100381820, LOC100383002, LOC100383025, LOC100383359, LOC100383693, LOC100384063, LOC100384215, LOC100384769, LOC100502421, LOC101202696, LOC103626993, LOC103627151, LOC103628119, LOC103630362, LOC103631817, LOC103634723, LOC103634736, LOC103635655, LOC103636435, LOC103636491, LOC103636493, LOC103636496, LOC103638125, LOC103639328, LOC103640265, LOC103641445, LOC103642039, LOC103642652, LOC103643375, LOC103643865, LOC103645955, LOC103645978, LOC103646891, LOC103647484, LOC103647599, LOC103649574, LOC103651446, LOC103653367, LOC103653804, LOC103653944, LOC103655034, LOC103655219, LOC103655990, LOC109943181, LOC109943525, LOC109946031, LOC541614, LOC541901, LOC542258, LOC542540, LOC542717, LOC732715, PSY1, PYL11, TPS1, Zm00001d011720, Zm00001d012373, Zm00001d019124, Zm00001d021170, Zm00001d023601, Zm00001d025358, Zm00001d029015, Zm00001d029108, Zm00001d029111, Zm00001d029115, Zm00001d045169, Zm00001d050224, Zm00001d050955, Zm00001eb247650, Zm00001eb366490, Zm00001eb367580, Zm00001eb367640, lox10, lox11, lox7, lox9, ts1